N(7)-methylguanine-tRNA biosynthesis in Brevundimonas aurantiaca

Class: tRNA modification. Proteins placed by automatic annotation (unreviewed entries).

Member: tRNA (guanine(46)-N(7))-methyltransferase (EC 2.1.1.33). Genes: trmB (GGQ93_001625, A0A7W9C6S5)
  guanosine(46) in tRNA + S-adenosyl-L-methionine = N(7)-methylguanosine(46) in tRNA + S-adenosyl-L-homocysteine [RHEA:42708]
